Dimethylallyl diphosphate biosynthesis in Luteimonas yindakuii

Class: Isoprenoid biosynthesis. Proteins placed by automatic annotation (unreviewed entries).

Sub-pathway: dimethylallyl diphosphate from (2E)-4-hydroxy-3-methylbutenyl diphosphate
Step 1 of 1: 4-hydroxy-3-methylbut-2-enyl diphosphate reductase (EC 1.17.7.4). Genes: ispH (E4582_01575, A0A4Z1R4X8)
  isopentenyl diphosphate + 2 oxidized [2Fe-2S]-[ferredoxin] + H2O = (2E)-4-hydroxy-3-methylbut-2-enyl diphosphate + 2 reduced [2Fe-2S]-[ferredoxin] + 2 H(+) [RHEA:24488]
  dimethylallyl diphosphate + 2 oxidized [2Fe-2S]-[ferredoxin] + H2O = (2E)-4-hydroxy-3-methylbut-2-enyl diphosphate + 2 reduced [2Fe-2S]-[ferredoxin] + 2 H(+) [RHEA:24825]
